S-adenosyl-L-methionine biosynthesis in Pontibacter oryzae

Class: Amino-acid biosynthesis. Proteins placed by automatic annotation (unreviewed entries).

Sub-pathway: S-adenosyl-L-methionine from L-methionine
Step 1 of 1: methionine adenosyltransferase (EC 2.5.1.6). Genes: metK (D1627_12790, A0A399RXJ6)
  L-methionine + ATP + H2O = S-adenosyl-L-methionine + phosphate + diphosphate [RHEA:21080]
